Pathway: Cyanoamino acid metabolism - Campylobacter ornithocola
KEGG pathway coj00460
Organism: Campylobacter ornithocola (Prokaryotes > Bacteria > Campylobacterota > Campylobacter)
Projected from a reference pathway through KEGG orthologs, so not all of it need apply to this organism.
Class: Metabolism > Metabolism of other amino acids

Reactions
alpha-Aminopropiononitrile => Alanine. alpha-Aminopropiononitrile + 2 H2O <=> Alanine + Ammonia (R03542, EC 3.5.5.1). Catalysed by nitrilase: CORN_1230.
gamma-Amino-gamma-cyanobutanoate => Glutamate. gamma-Amino-gamma-cyanobutanoate + 2 H2O <=> Glutamate + Ammonia (R01887, EC 3.5.5.1). Catalysed by nitrilase: CORN_1230.
L-Asparagine => L-Aspartate. L-Asparagine + H2O <=> L-Aspartate + Ammonia (R00485, EC 3.5.1.1). Catalysed by L-asparaginase: ansB (CORN_0084), CORN_0480; L-asparaginase / beta-aspartyl-peptidase: CORN_1473.
Glycine <=> L-Serine. 5,10-Methylenetetrahydrofolate + Glycine + H2O <=> Tetrahydrofolate + L-Serine (R00945, EC 2.1.2.1). Catalysed by glycine hydroxymethyltransferase: glyA (CORN_0506).
